Organism: Halosegnis rubeus. Proteins placed by automatic annotation (unreviewed entries).

Sub-pathway: sn-glycerol 3-phosphate from glycerol
Step 1 of 1: glycerol kinase (EC 2.7.1.30). Genes: glpK (DM867_11335, A0A5N5U4P1)
  glycerol + ATP = sn-glycerol 3-phosphate + ADP + H(+) [RHEA:21644]

Pathway: glycerol degradation via glycerol kinase pathway (polyol metabolism) in Halosegnis rubeus.
